Pathway: Propanoate metabolism - Flavobacterium faecale
KEGG pathway ffa00640
Organism: Flavobacterium faecale (Prokaryotes > Bacteria > Bacteroidota > Flavobacterium)
Projected from a reference pathway through KEGG orthologs, so not all of it need apply to this organism.
Class: Metabolism > Carbohydrate metabolism

Propanoyl-CoA metabolism, propanoyl-CoA => succinyl-CoA (module M00741, partly present):
1. Propanoyl-CoA => (S)-Methylmalonyl-CoA. Reaction R01859. No gene is listed for this step.
2. (S)-Methylmalonyl-CoA <=> (R)-Methylmalonyl-CoA. (R)-Methylmalonyl-CoA <=> (S)-Methylmalonyl-CoA (R02765, EC 5.1.99.1). Catalysed by methylmalonyl-CoA/ethylmalonyl-CoA epimerase: FFWV33_05820.
3. (R)-Methylmalonyl-CoA <=> Succinyl-CoA (R00833, EC 5.4.99.2). Catalysed by methylmalonyl-CoA mutase: FFWV33_00070, FFWV33_00080.

Further reactions:
(Z)-But-2-ene-1,2,3-tricarboxylate <=> (2S,3R)-3-Hydroxybutane-1,2,3-tricarboxylate. (2S,3R)-3-Hydroxybutane-1,2,3-tricarboxylate <=> (Z)-But-2-ene-1,2,3-tricarboxylate + H2O (R04425, EC 4.2.1.99). Catalysed by aconitate hydratase 2 / 2-methylisocitrate dehydratase: FFWV33_00105.
Propanoyl-CoA <=> Propionyladenylate. Propionyladenylate + CoA <=> AMP + Propanoyl-CoA (R00926, EC 6.2.1.1). Catalysed by acetyl-CoA synthetase: FFWV33_13380.
Propionyladenylate <=> Propanoate. ATP + Propanoate <=> Diphosphate + Propionyladenylate (R01354, EC 6.2.1.1). Catalysed by acetyl-CoA synthetase: FFWV33_13380.
Propanoyl phosphate <=> Propanoyl-CoA. Propanoyl-CoA + Orthophosphate <=> Propanoyl phosphate + CoA (R00921, EC 2.3.1.8). Catalysed by phosphate acetyltransferase: FFWV33_16165.
Enzyme N6-(dihydrolipoyl)lysine => Enzyme N6-(lipoyl)lysine. Enzyme N6-(dihydrolipoyl)lysine + NAD+ <=> Enzyme N6-(lipoyl)lysine + NADH + H+ (R07618, EC 1.8.1.4). Catalysed by dihydrolipoyl dehydrogenase: FFWV33_08370, FFWV33_12805.
Propanoate <=> Propanoyl phosphate. ATP + Propanoate <=> ADP + Propanoyl phosphate (R01353, EC 2.7.2.1). Catalysed by acetate kinase: FFWV33_16160.
Acetyl-CoA => Malonyl-CoA. ATP + Acetyl-CoA + HCO3- <=> ADP + Orthophosphate + Malonyl-CoA (R00742, EC 6.4.1.2). Catalysed by acetyl-CoA carboxylase, biotin carboxylase subunit: FFWV33_05775; acetyl-CoA carboxylase carboxyl transferase subunit alpha: FFWV33_10815; acetyl-CoA carboxylase carboxyl transferase subunit beta: FFWV33_06620; acetyl-CoA carboxylase biotin carboxyl carrier protein: FFWV33_05780.
Succinate <=> Succinyl-CoA. ATP + Succinate + CoA <=> ADP + Orthophosphate + Succinyl-CoA (R00405, EC 6.2.1.5). Catalysed by succinyl-CoA synthetase alpha subunit: FFWV33_13770; succinyl-CoA synthetase beta subunit: FFWV33_11705.
Glycerone phosphate => Methylglyoxal. Glycerone phosphate <=> Methylglyoxal + Orthophosphate (R01016, EC 4.2.3.3). Catalysed by methylglyoxal synthase: FFWV33_12390.
Methylglyoxal => Hydroxyacetone. Methylglyoxal + NADPH + H+ <=> Hydroxyacetone + NADP+ (R02528, EC 1.1.1.-). Catalysed by NADP-dependent alcohol dehydrogenase: FFWV33_05040.
